Organism: Lactuca sativa
Source: MapMan bin assignment (PLAZA 5.0)

Genes assigned to this bin (2):
- Lsat_1_v5_gn_3_65860
- Lsat_1_v5_gn_6_55440

MapMan bin: RNA processing > pre-mRNA splicing > U2-type-intron-specific major spliceosome > U4/U6 small nuclear ribonucleoprotein particle (snRNP) > protein factor (PRPF3)
Identifier: 16.2.1.3.1
Parent bin: RNA processing > pre-mRNA splicing > U2-type-intron-specific major spliceosome > U4/U6 small nuclear ribonucleoprotein particle (snRNP)
